Selenocysteinyl-tRNA(Sec) biosynthesis in Geomonas terrae

Class: Aminoacyl-tRNA biosynthesis. Proteins placed by automatic annotation (unreviewed entries).

Sub-pathway: L-seryl-tRNA(Sec) from L-serine and tRNA(Sec)
Step 1 of 1: serine--tRNA ligase (EC 6.1.1.11). Genes: serS (E4633_04470, A0A4S1CM90)
  tRNA(Sec) + L-serine + ATP = L-seryl-tRNA(Sec) + AMP + diphosphate + H(+) [RHEA:42580]
  tRNA(Ser) + L-serine + ATP = L-seryl-tRNA(Ser) + AMP + diphosphate + H(+) [RHEA:12292]

Sub-pathway: selenocysteinyl-tRNA(Sec) from L-seryl-tRNA(Sec) (bacterial route)
Step 1 of 1: L-seryl-tRNA(Sec) selenium transferase (EC 2.9.1.1). Genes: selA (E4633_05525, A0A4S1CM98)
  L-seryl-tRNA(Sec) + selenophosphate + H(+) = L-selenocysteinyl-tRNA(Sec) + phosphate [RHEA:22728]
